Pyridoxine 5'-phosphate biosynthesis in Pseudidiomarina piscicola

Class: Cofactor biosynthesis. Proteins placed by automatic annotation (unreviewed entries).

Sub-pathway: pyridoxine 5'-phosphate from D-erythrose 4-phosphate
Step 2 of 5: 4-phosphoerythronate dehydrogenase (EC 1.1.1.290). Genes: pdxB (PSI9734_00095, A0A7D9N2K8)
  4-phospho-D-erythronate + NAD(+) = (R)-3-hydroxy-2-oxo-4-phosphooxybutanoate + NADH + H(+) [RHEA:18829]
Step 3 of 5: phosphoserine transaminase (EC 2.6.1.52). Genes: serC (PSI9734_00642, A0A6S6WLE9)
  4-(phosphooxy)-L-threonine + 2-oxoglutarate = (R)-3-hydroxy-2-oxo-4-phosphooxybutanoate + L-glutamate [RHEA:16573]
  O-phospho-L-serine + 2-oxoglutarate = 3-phosphooxypyruvate + L-glutamate [RHEA:14329]
Step 4 of 5: 4-hydroxythreonine-4-phosphate dehydrogenase (EC 1.1.1.262). Genes: pdxA (PSI9734_02020, A0A7D9N2N2)
  4-(phosphooxy)-L-threonine + NAD(+) = 3-amino-2-oxopropyl phosphate + CO2 + NADH [RHEA:32275]
Step 5 of 5: pyridoxine 5'-phosphate synthase (EC 2.6.99.2). Genes: pdxJ (PSI9734_00427, A0A6S6WKV3)
  3-amino-2-oxopropyl phosphate + 1-deoxy-D-xylulose 5-phosphate = pyridoxine 5'-phosphate + phosphate + 2 H2O + H(+) [RHEA:15265]
